# Phytohormone action > auxin > conjugation and degradation

Organism: Capsicum annuum
Source: MapMan bin assignment (PLAZA 5.0)

Phytohormone action > auxin > conjugation and degradation > indole-3-acetic acid-amido synthetase (5):
CAN.G640.4, CAN.G606.23, CAN.G1482.3, CAN.G162.132, CAN.G1823.1

Phytohormone action > auxin > conjugation and degradation > indole-3-acetic acid carboxyl methyltransferase (MES17) (1):
- CAN.G174.15

Phytohormone action > auxin > conjugation and degradation > SAM dependent carboxyl methyltransferase (IAMT1) (1):
CAN.G337.53

Phytohormone action > auxin > conjugation and degradation > indole-3-acetic acid dioxygenase (2):
- CAN.G128.29
- CAN.G883.10

Identifier: 11.2.3
Parent bin: Phytohormone action > auxin
Child terms with annotated genes: Phytohormone action > auxin > conjugation and degradation > indole-3-acetic acid-amido synthetase (5); Phytohormone action > auxin > conjugation and degradation > indole-3-acetic acid carboxyl methyltransferase (MES17) (1); Phytohormone action > auxin > conjugation and degradation > SAM dependent carboxyl methyltransferase (IAMT1) (1); Phytohormone action > auxin > conjugation and degradation > indole-3-acetic acid dioxygenase (2)
